L-kynurenine degradation in Asanoa ishikariensis

Class: Amino-acid degradation. Proteins placed by automatic annotation (unreviewed entries).

Sub-pathway: L-alanine and anthranilate from L-kynurenine
Step 1 of 1: kynureninase (EC 3.7.1.3). Genes: SAMN05421684_1884 (A0A1H3N7M2)
  3-hydroxy-L-kynurenine + H2O = 3-hydroxyanthranilate + L-alanine + H(+) [RHEA:25143]
  L-kynurenine + H2O = anthranilate + L-alanine + H(+) [RHEA:16813]
